MapMan bin: Chromatin organisation > nucleosome remodeling > SWR1 chromatin remodeling complex
Species: Helianthus annuus
Database: MapMan bin assignment (PLAZA 5.0)
Identifier: 12.4.4
Parent bin: Chromatin organisation > nucleosome remodeling
Child terms with annotated genes: Chromatin organisation > nucleosome remodeling > SWR1 chromatin remodeling complex > ATPase component PIE1 (2); Chromatin organisation > nucleosome remodeling > SWR1 chromatin remodeling complex > component SWC2 (1); Chromatin organisation > nucleosome remodeling > SWR1 chromatin remodeling complex > component SWC6 (1); Chromatin organisation > nucleosome remodeling > SWR1 chromatin remodeling complex > helicase component RVB (3); Chromatin organisation > nucleosome remodeling > SWR1 chromatin remodeling complex > methylation reader component MBD9 (3); Chromatin organisation > nucleosome remodeling > SWR1 chromatin remodeling complex > SWR1/NuA4-complexes shared module (4)

Chromatin organisation > nucleosome remodeling > SWR1 chromatin remodeling complex > ATPase component PIE1 (2):
- HanXRQChr01g0026921
- HanXRQChr11g0348031

Chromatin organisation > nucleosome remodeling > SWR1 chromatin remodeling complex > component SWC2 (1):
HanXRQChr07g0200571

Chromatin organisation > nucleosome remodeling > SWR1 chromatin remodeling complex > component SWC6 (1):
HanXRQChr10g0284941

Chromatin organisation > nucleosome remodeling > SWR1 chromatin remodeling complex > helicase component RVB (3):
HanXRQChr12g0355061 HanXRQChr14g0452881 HanXRQChr15g0492541

Chromatin organisation > nucleosome remodeling > SWR1 chromatin remodeling complex > methylation reader component MBD9 (3):
HanXRQChr09g0266041, HanXRQChr12g0368561, HanXRQChr17g0569791

Chromatin organisation > nucleosome remodeling > SWR1 chromatin remodeling complex > SWR1/NuA4-complexes shared module (4):
HanXRQChr06g0168071, HanXRQChr11g0323331, HanXRQChr13g0389031, HanXRQChr14g0441321
